Organism: Gottschalkia purinilytica. Proteins placed by automatic annotation (unreviewed entries).

Sub-pathway: AMP from ADP
Step 1 of 1: adenylate kinase (EC 2.7.4.3). Genes: adk (CLPU_10c00950, A0A0L0W9Q4)
  AMP + ATP = 2 ADP [RHEA:12973]

Sub-pathway: AMP from adenine
Step 1 of 1: adenine phosphoribosyltransferase (EC 2.4.2.7). Genes: apt (CLPU_5c00050, A0A0L0WB26)
  AMP + diphosphate = 5-phospho-alpha-D-ribose 1-diphosphate + adenine [RHEA:16609]

Pathway: AMP biosynthesis via salvage pathway (purine metabolism) in Gottschalkia purinilytica.
